Pathway: Quorum sensing - Aquirufa lenticrescens
KEGG pathway alen02024
Organism: Aquirufa lenticrescens (Prokaryotes > Bacteria > Bacteroidota > Aquirufa)
Genes are placed on KEGG's reference pathway by orthology. The organism may not use every step.
Class: Cellular Processes > Cellular community - prokaryotes

Quorum sensing (QS) is a regulatory system that allows bacteria to share information about cell density and adjust gene expression accordingly. All QS bacteria produce and release chemical signal molecules called autoinducers (AIs) that increase in concentration as a function of cell density. The most commonly studied AIs belong to one of the following three categories: acylated homoserine lactones, also referred to as AI-1, used by Gram-negative bacteria; peptide signals, used by Gram-positive bacteria; and AI-2, used by both Gram-negative and Gram-positive bacteria. QS can be divided into at least 4 steps: production of AIs by the bacterial cell; release of AIs, either actively or passively, into the surrounding environment; recognition of AIs by specific receptors; and leading to changes in gene regulation once they exceed a threshold concentration. The processes controlled by QS include virulence, competence, conjugation, antibiotic production, motility, sporulation, and biofilm formation.

## Genes
* G9X62_01240: anthranilate synthase component I family protein [K01657; EC 4.1.3.27]
* G9X62_01245: aminodeoxychorismate/anthranilate synthase component II [K01658; EC 4.1.3.27]
* G9X62_05535: long-chain fatty acid--CoA ligase [K01897; EC 6.2.1.3]
* G9X62_00935: AMP-binding protein [K01897; EC 6.2.1.3]
* ribD (G9X62_04380): bifunctional diaminohydroxyphosphoribosylaminopyrimidine deaminase/5-amino-6-(5-phosphoribosylamino)uracil reductase RibD [K11752; EC 3.5.4.26, 1.1.1.193]
* G9X62_02740: protein translocase subunit SecDF [K12257]
* secE (G9X62_01050): preprotein translocase subunit SecE [K03073]
* secG (G9X62_10595): preprotein translocase subunit SecG [K03075]
* secY (G9X62_04505): preprotein translocase subunit SecY [K03076]
* yajC (G9X62_08415): preprotein translocase subunit YajC [K03210]
* secA (G9X62_03390): preprotein translocase subunit SecA [K03070; EC 7.4.2.8]
* ftsY (G9X62_04015): signal recognition particle-docking protein FtsY [K03110]
* ffh (G9X62_01855): signal recognition particle protein [K03106; EC 3.6.5.4]
